Vitamin B6 metabolism in Ogataea polymorpha
Subsystem of BIOMASS (hanpo-GEM), a genome-scale metabolic model of Ogataea polymorpha. It holds 8 reactions and 4 genes.

1. 4-hydroxy-L-threonine synthase (r_0069), EC 4.2.3.1
   4-(phosphonooxy)-L-threonine + H2O -> 4-hydroxy-L-threonine + phosphate  (cytoplasm)
   Genes: Hanpo2_15166
   Note: Included by getModelFromHomology

2. phosphoserine transaminase (r_0918), EC 2.6.1.52
   3-phospho-hydroxypyruvate + L-glutamate -> 2-oxoglutarate + 3-phospho-serine  (cytoplasm)
   Genes: Hanpo2_87507
   Note: Included by getModelFromHomology

3. pyridoxamine 5'-phosphate oxidase (r_0954), EC 1.4.3.5
   H2O + oxygen + pyridoxamine 5'-phosphate -> ammonium + hydrogen peroxide + pyridoxal 5'-phosphate  (cytoplasm)
   Genes: Hanpo2_82442
   Note: Included by getModelFromHomology

4. pyridoxine 5'-phosphate oxidase (r_0955), EC 1.4.3.5
   oxygen + pyridoxine 5'-phosphate <-> hydrogen peroxide + pyridoxal 5'-phosphate  (cytoplasm)
   Genes: Hanpo2_82442
   Note: Included by getModelFromHomology

5. pyridoxine oxidase (r_0956), EC 1.4.3.5
   oxygen + pyridoxine -> hydrogen peroxide + pyridoxal  (cytoplasm)
   Genes: Hanpo2_82442
   Note: Included by getModelFromHomology

6. pyridoxal oxidase (r_0953), EC 1.4.3.5
   ammonium + 2 H2O + 0.5 oxygen + pyridoxal -> 2 hydrogen peroxide + pyridoxamine  (cytoplasm)
   Genes: Hanpo2_82442
   Note: Included by getModelFromHomology

7. threonine synthase (r_1041), EC 4.2.3.1
   H2O + O-phospho-L-homoserine -> L-threonine + phosphate  (cytoplasm)
   Genes: Hanpo2_15166
   Note: Included by getModelFromHomology

8. pyridoxine kinase (r_2029), EC 2.7.1.35
   ATP + pyridoxine -> ADP + H+ + pyridoxine 5'-phosphate  (cytoplasm)
   Genes: Hanpo2_49434
   Note: Included by getModelFromHomology

Genes: Hanpo2_15166, Hanpo2_87507, Hanpo2_82442, Hanpo2_49434